# Protein homeostasis > ubiquitin-proteasome system

Organism: Lactuca sativa
Source: MapMan bin assignment (PLAZA 5.0)

Protein homeostasis > ubiquitin-proteasome system > N-degron pathways (46):
Lsat_1_v5_gn_2_97760, Lsat_1_v5_gn_7_19480, Lsat_1_v5_gn_5_110840, Lsat_1_v5_gn_5_24060, Lsat_1_v5_gn_0_5341, Lsat_1_v5_gn_5_153940, Lsat_1_v5_gn_3_6320, Lsat_1_v5_gn_4_171861, Lsat_1_v5_gn_4_171201, Lsat_1_v5_gn_9_3501, Lsat_1_v5_gn_6_116240, Lsat_1_v5_gn_9_66761, Lsat_1_v5_gn_4_158960, Lsat_1_v5_gn_1_110081, Lsat_1_v5_gn_4_27080, Lsat_1_v5_gn_5_110800, Lsat_1_v5_gn_5_147500, Lsat_1_v5_gn_0_4161, Lsat_1_v5_gn_5_45140, Lsat_1_v5_gn_9_29000, Lsat_1_v5_gn_6_31641, Lsat_1_v5_gn_9_11741, Lsat_1_v5_gn_2_39600, Lsat_1_v5_gn_1_55180, Lsat_1_v5_gn_8_81981,
Lsat_1_v5_gn_5_115740, Lsat_1_v5_gn_2_122780, Lsat_1_v5_gn_4_35780, Lsat_1_v5_gn_1_12460, Lsat_1_v5_gn_7_20760, Lsat_1_v5_gn_2_88760, Lsat_1_v5_gn_2_82060, Lsat_1_v5_gn_0_5781, Lsat_1_v5_gn_1_18180, Lsat_1_v5_gn_3_20180, Lsat_1_v5_gn_1_16041, Lsat_1_v5_gn_6_110780, Lsat_1_v5_gn_1_86401, Lsat_1_v5_gn_4_90580, Lsat_1_v5_gn_1_72781, Lsat_1_v5_gn_1_41000, Lsat_1_v5_gn_9_82520, Lsat_1_v5_gn_8_141080, Lsat_1_v5_gn_3_36081, Lsat_1_v5_gn_5_179340, Lsat_1_v5_gn_8_75660

Protein homeostasis > ubiquitin-proteasome system > ubiquitin-fold protein conjugation (576):
Lsat_1_v5_gn_1_58260, Lsat_1_v5_gn_9_59920, Lsat_1_v5_gn_5_123420, Lsat_1_v5_gn_4_48300, Lsat_1_v5_gn_8_76881, Lsat_1_v5_gn_2_113620, Lsat_1_v5_gn_3_140341, Lsat_1_v5_gn_2_83221, Lsat_1_v5_gn_2_116621, Lsat_1_v5_gn_3_56960, Lsat_1_v5_gn_7_19621, Lsat_1_v5_gn_9_81160, Lsat_1_v5_gn_7_29680, Lsat_1_v5_gn_5_64120, Lsat_1_v5_gn_3_139181, Lsat_1_v5_gn_8_20081, Lsat_1_v5_gn_7_111240, Lsat_1_v5_gn_3_32820, Lsat_1_v5_gn_8_123241, Lsat_1_v5_gn_3_31580, Lsat_1_v5_gn_3_99361, Lsat_1_v5_gn_1_41000, Lsat_1_v5_gn_3_111980, Lsat_1_v5_gn_5_138680, Lsat_1_v5_gn_1_68321,
Lsat_1_v5_gn_7_91601, Lsat_1_v5_gn_1_13801, Lsat_1_v5_gn_3_94961, Lsat_1_v5_gn_7_92600, Lsat_1_v5_gn_7_2680, Lsat_1_v5_gn_2_75700, Lsat_1_v5_gn_3_29721, Lsat_1_v5_gn_8_40740, Lsat_1_v5_gn_2_79740, Lsat_1_v5_gn_2_87320, Lsat_1_v5_gn_2_98320, Lsat_1_v5_gn_4_171720, Lsat_1_v5_gn_6_71661, Lsat_1_v5_gn_4_3921, Lsat_1_v5_gn_9_2400, Lsat_1_v5_gn_7_72040, Lsat_1_v5_gn_4_162241, Lsat_1_v5_gn_2_105320, Lsat_1_v5_gn_2_108781, Lsat_1_v5_gn_8_109901, Lsat_1_v5_gn_8_113441, Lsat_1_v5_gn_6_109840, Lsat_1_v5_gn_6_26361, Lsat_1_v5_gn_4_71740, Lsat_1_v5_gn_1_69840,
Lsat_1_v5_gn_8_106861, Lsat_1_v5_gn_4_126801, Lsat_1_v5_gn_2_83060, Lsat_1_v5_gn_4_74020, Lsat_1_v5_gn_8_55580, Lsat_1_v5_gn_3_18520, Lsat_1_v5_gn_9_54340, Lsat_1_v5_gn_0_4301, Lsat_1_v5_gn_1_69320, Lsat_1_v5_gn_6_113401, Lsat_1_v5_gn_8_36361, Lsat_1_v5_gn_7_18961, Lsat_1_v5_gn_4_143700, Lsat_1_v5_gn_3_47680, Lsat_1_v5_gn_8_62300, Lsat_1_v5_gn_7_31981, Lsat_1_v5_gn_1_3621, Lsat_1_v5_gn_4_160900, Lsat_1_v5_gn_7_112081, Lsat_1_v5_gn_9_45700, Lsat_1_v5_gn_0_3401, Lsat_1_v5_gn_5_189480, Lsat_1_v5_gn_7_28440, Lsat_1_v5_gn_4_43721, Lsat_1_v5_gn_8_124281,
Lsat_1_v5_gn_8_54481, Lsat_1_v5_gn_9_73540, Lsat_1_v5_gn_1_65981, Lsat_1_v5_gn_3_21020, Lsat_1_v5_gn_2_78101, Lsat_1_v5_gn_7_16760, Lsat_1_v5_gn_6_86061, Lsat_1_v5_gn_2_63540, Lsat_1_v5_gn_3_136160, Lsat_1_v5_gn_8_91140, Lsat_1_v5_gn_8_89420, Lsat_1_v5_gn_2_65920, Lsat_1_v5_gn_3_56581, Lsat_1_v5_gn_1_2721, Lsat_1_v5_gn_5_165000, Lsat_1_v5_gn_0_10560, Lsat_1_v5_gn_6_56101, Lsat_1_v5_gn_9_17860, Lsat_1_v5_gn_4_11541, Lsat_1_v5_gn_5_96520, Lsat_1_v5_gn_8_133141, Lsat_1_v5_gn_4_139041, Lsat_1_v5_gn_6_51960, Lsat_1_v5_gn_2_126021, Lsat_1_v5_gn_4_159860,
Lsat_1_v5_gn_3_36721, Lsat_1_v5_gn_8_106881, Lsat_1_v5_gn_7_1480, Lsat_1_v5_gn_2_113561, Lsat_1_v5_gn_2_117281, Lsat_1_v5_gn_4_29661, Lsat_1_v5_gn_6_41901, Lsat_1_v5_gn_1_66240, Lsat_1_v5_gn_1_7940, Lsat_1_v5_gn_1_2001, Lsat_1_v5_gn_8_77420, Lsat_1_v5_gn_5_87981, Lsat_1_v5_gn_6_97240, Lsat_1_v5_gn_1_71101, Lsat_1_v5_gn_5_13881, Lsat_1_v5_gn_2_74100, Lsat_1_v5_gn_4_171261, Lsat_1_v5_gn_6_46320, Lsat_1_v5_gn_4_170261, Lsat_1_v5_gn_9_70121, Lsat_1_v5_gn_2_81160, Lsat_1_v5_gn_8_65840, Lsat_1_v5_gn_5_117240, Lsat_1_v5_gn_5_114320, Lsat_1_v5_gn_4_155121,
Lsat_1_v5_gn_5_19621, Lsat_1_v5_gn_7_5561, Lsat_1_v5_gn_9_68740, Lsat_1_v5_gn_2_34501, Lsat_1_v5_gn_5_157480, Lsat_1_v5_gn_6_98760, Lsat_1_v5_gn_9_4501, Lsat_1_v5_gn_4_108940, Lsat_1_v5_gn_3_47620, Lsat_1_v5_gn_7_103481, Lsat_1_v5_gn_7_41260, Lsat_1_v5_gn_6_24080, Lsat_1_v5_gn_3_116681, Lsat_1_v5_gn_4_64601, Lsat_1_v5_gn_6_70541, Lsat_1_v5_gn_8_6341, Lsat_1_v5_gn_6_72480, Lsat_1_v5_gn_2_88820, Lsat_1_v5_gn_5_178661, Lsat_1_v5_gn_3_19020, Lsat_1_v5_gn_8_159821, Lsat_1_v5_gn_9_98081, Lsat_1_v5_gn_2_136081, Lsat_1_v5_gn_1_4081, Lsat_1_v5_gn_8_10080,
Lsat_1_v5_gn_1_28741, Lsat_1_v5_gn_2_116700, Lsat_1_v5_gn_5_165420, Lsat_1_v5_gn_9_13560, Lsat_1_v5_gn_1_69801, Lsat_1_v5_gn_9_49341, Lsat_1_v5_gn_9_23160, Lsat_1_v5_gn_2_106101, Lsat_1_v5_gn_0_29401, Lsat_1_v5_gn_1_58280, Lsat_1_v5_gn_7_2780, Lsat_1_v5_gn_1_71221, Lsat_1_v5_gn_5_169160, Lsat_1_v5_gn_4_29860, Lsat_1_v5_gn_8_37720, Lsat_1_v5_gn_5_82200, Lsat_1_v5_gn_3_5281, Lsat_1_v5_gn_5_17040, Lsat_1_v5_gn_3_25641, Lsat_1_v5_gn_7_25401, Lsat_1_v5_gn_9_52140, Lsat_1_v5_gn_4_62980, Lsat_1_v5_gn_4_138660, Lsat_1_v5_gn_5_140521, Lsat_1_v5_gn_7_70200,
Lsat_1_v5_gn_5_127880, Lsat_1_v5_gn_9_61500, Lsat_1_v5_gn_4_122061, Lsat_1_v5_gn_3_52340, Lsat_1_v5_gn_5_152401, Lsat_1_v5_gn_8_72880, Lsat_1_v5_gn_7_116161, Lsat_1_v5_gn_8_5181, Lsat_1_v5_gn_2_38680, Lsat_1_v5_gn_6_33780, Lsat_1_v5_gn_4_138161, Lsat_1_v5_gn_2_118441, Lsat_1_v5_gn_8_89961, Lsat_1_v5_gn_8_83800, Lsat_1_v5_gn_1_39341, Lsat_1_v5_gn_6_84940, Lsat_1_v5_gn_5_102060, Lsat_1_v5_gn_3_113520, Lsat_1_v5_gn_4_46681, Lsat_1_v5_gn_9_96860, Lsat_1_v5_gn_6_85840, Lsat_1_v5_gn_9_112340, Lsat_1_v5_gn_8_14841, Lsat_1_v5_gn_2_84561, Lsat_1_v5_gn_3_113880,
Lsat_1_v5_gn_3_18761, Lsat_1_v5_gn_4_138200, Lsat_1_v5_gn_4_65801, Lsat_1_v5_gn_4_139200, Lsat_1_v5_gn_8_131680, Lsat_1_v5_gn_6_4060, Lsat_1_v5_gn_9_64961, Lsat_1_v5_gn_2_91101, Lsat_1_v5_gn_3_24140, Lsat_1_v5_gn_5_117220, Lsat_1_v5_gn_4_167661, Lsat_1_v5_gn_4_160401, Lsat_1_v5_gn_3_27260, Lsat_1_v5_gn_4_90580, Lsat_1_v5_gn_3_112381, Lsat_1_v5_gn_1_47161, Lsat_1_v5_gn_7_82160, Lsat_1_v5_gn_3_112881, Lsat_1_v5_gn_1_82780, Lsat_1_v5_gn_4_135241, Lsat_1_v5_gn_5_44701, Lsat_1_v5_gn_2_65621, Lsat_1_v5_gn_2_106081, Lsat_1_v5_gn_3_6040, Lsat_1_v5_gn_9_92480,
Lsat_1_v5_gn_9_80920, Lsat_1_v5_gn_6_85320, Lsat_1_v5_gn_4_89221, Lsat_1_v5_gn_1_40801, Lsat_1_v5_gn_2_124020, Lsat_1_v5_gn_3_24620, Lsat_1_v5_gn_1_33020, Lsat_1_v5_gn_8_57241, Lsat_1_v5_gn_1_21720, Lsat_1_v5_gn_7_88601, Lsat_1_v5_gn_5_101640, Lsat_1_v5_gn_4_180900, Lsat_1_v5_gn_5_86980, Lsat_1_v5_gn_4_143560, Lsat_1_v5_gn_2_1360, Lsat_1_v5_gn_5_56800, Lsat_1_v5_gn_3_18960, Lsat_1_v5_gn_6_57501, Lsat_1_v5_gn_8_149900, Lsat_1_v5_gn_9_39880, Lsat_1_v5_gn_5_21700, Lsat_1_v5_gn_2_101440, Lsat_1_v5_gn_6_87960, Lsat_1_v5_gn_5_701, Lsat_1_v5_gn_4_61921,
Lsat_1_v5_gn_3_113460, Lsat_1_v5_gn_4_145581, Lsat_1_v5_gn_4_2401, Lsat_1_v5_gn_6_29141, Lsat_1_v5_gn_3_87981, Lsat_1_v5_gn_4_164980, Lsat_1_v5_gn_8_133561, Lsat_1_v5_gn_9_18841, Lsat_1_v5_gn_2_83740, Lsat_1_v5_gn_2_75500, Lsat_1_v5_gn_2_87941, Lsat_1_v5_gn_0_42720, Lsat_1_v5_gn_5_112261, Lsat_1_v5_gn_2_82541, Lsat_1_v5_gn_2_89480, Lsat_1_v5_gn_5_107360, Lsat_1_v5_gn_8_881, Lsat_1_v5_gn_8_15080, Lsat_1_v5_gn_8_35861, Lsat_1_v5_gn_5_109981, Lsat_1_v5_gn_8_10180, Lsat_1_v5_gn_9_112541, Lsat_1_v5_gn_4_78101, Lsat_1_v5_gn_4_90621, Lsat_1_v5_gn_3_124900,
Lsat_1_v5_gn_1_114801, Lsat_1_v5_gn_4_94220, Lsat_1_v5_gn_9_8660, Lsat_1_v5_gn_3_125361, Lsat_1_v5_gn_5_13720, Lsat_1_v5_gn_5_127501, Lsat_1_v5_gn_5_51261, Lsat_1_v5_gn_2_12880, Lsat_1_v5_gn_9_21601, Lsat_1_v5_gn_4_48740, Lsat_1_v5_gn_8_95561, Lsat_1_v5_gn_7_1060, Lsat_1_v5_gn_8_123221, Lsat_1_v5_gn_6_61500, Lsat_1_v5_gn_2_53860, Lsat_1_v5_gn_8_87621, Lsat_1_v5_gn_8_150380, Lsat_1_v5_gn_2_86281, Lsat_1_v5_gn_6_86041, Lsat_1_v5_gn_4_175421, Lsat_1_v5_gn_4_33741, Lsat_1_v5_gn_8_165821, Lsat_1_v5_gn_9_4400, Lsat_1_v5_gn_4_78940, Lsat_1_v5_gn_0_14601,
Lsat_1_v5_gn_4_138261, Lsat_1_v5_gn_1_9360, Lsat_1_v5_gn_8_133421, Lsat_1_v5_gn_8_16180, Lsat_1_v5_gn_7_112340, Lsat_1_v5_gn_4_176960, Lsat_1_v5_gn_3_114020, Lsat_1_v5_gn_5_7901, Lsat_1_v5_gn_5_88001, Lsat_1_v5_gn_8_36680, Lsat_1_v5_gn_1_65381, Lsat_1_v5_gn_6_61400, Lsat_1_v5_gn_4_57061, Lsat_1_v5_gn_4_164560, Lsat_1_v5_gn_2_133040, Lsat_1_v5_gn_6_102081, Lsat_1_v5_gn_7_104161, Lsat_1_v5_gn_3_112301, Lsat_1_v5_gn_6_12481, Lsat_1_v5_gn_2_87840, Lsat_1_v5_gn_1_18521, Lsat_1_v5_gn_0_45380, Lsat_1_v5_gn_4_81560, Lsat_1_v5_gn_0_4280, Lsat_1_v5_gn_2_65961,
Lsat_1_v5_gn_8_76040, Lsat_1_v5_gn_6_75620, Lsat_1_v5_gn_3_53020, Lsat_1_v5_gn_8_7120, Lsat_1_v5_gn_1_113921, Lsat_1_v5_gn_3_118301, Lsat_1_v5_gn_3_54620, Lsat_1_v5_gn_4_138620, Lsat_1_v5_gn_9_55280, Lsat_1_v5_gn_3_9940, Lsat_1_v5_gn_6_107960, Lsat_1_v5_gn_7_56141, Lsat_1_v5_gn_6_26340, Lsat_1_v5_gn_1_22481, Lsat_1_v5_gn_4_60681, Lsat_1_v5_gn_6_57601, Lsat_1_v5_gn_8_54200, Lsat_1_v5_gn_6_84000, Lsat_1_v5_gn_3_6320, Lsat_1_v5_gn_6_30401, Lsat_1_v5_gn_5_108880, Lsat_1_v5_gn_4_7081, Lsat_1_v5_gn_8_41020, Lsat_1_v5_gn_9_65361, Lsat_1_v5_gn_5_49221,
Lsat_1_v5_gn_5_163720, Lsat_1_v5_gn_6_26441, Lsat_1_v5_gn_7_27760, Lsat_1_v5_gn_5_18201, Lsat_1_v5_gn_3_135420, Lsat_1_v5_gn_3_27220, Lsat_1_v5_gn_3_53501, Lsat_1_v5_gn_5_109081, Lsat_1_v5_gn_2_53840, Lsat_1_v5_gn_1_58201, Lsat_1_v5_gn_6_107380, Lsat_1_v5_gn_6_57400, Lsat_1_v5_gn_7_71280, Lsat_1_v5_gn_2_106180, Lsat_1_v5_gn_2_32541, Lsat_1_v5_gn_5_126680, Lsat_1_v5_gn_4_33440, Lsat_1_v5_gn_1_112060, Lsat_1_v5_gn_3_93260, Lsat_1_v5_gn_1_2220, Lsat_1_v5_gn_4_176941, Lsat_1_v5_gn_6_9501, Lsat_1_v5_gn_4_66820, Lsat_1_v5_gn_6_116240, Lsat_1_v5_gn_4_58821,
Lsat_1_v5_gn_8_159281, Lsat_1_v5_gn_8_137820, Lsat_1_v5_gn_6_11820, Lsat_1_v5_gn_5_62140, Lsat_1_v5_gn_5_178640, Lsat_1_v5_gn_5_171420, Lsat_1_v5_gn_4_164280, Lsat_1_v5_gn_1_12921, Lsat_1_v5_gn_4_9820, Lsat_1_v5_gn_1_53840, Lsat_1_v5_gn_4_144221, Lsat_1_v5_gn_8_42581, Lsat_1_v5_gn_2_112360, Lsat_1_v5_gn_7_108540, Lsat_1_v5_gn_9_99180, Lsat_1_v5_gn_9_83361, Lsat_1_v5_gn_7_14480, Lsat_1_v5_gn_3_98860, Lsat_1_v5_gn_1_38881, Lsat_1_v5_gn_2_129181, Lsat_1_v5_gn_1_2761, Lsat_1_v5_gn_7_83740, Lsat_1_v5_gn_5_63140, Lsat_1_v5_gn_9_89280, Lsat_1_v5_gn_4_156441,
Lsat_1_v5_gn_9_18560, Lsat_1_v5_gn_8_27020, Lsat_1_v5_gn_5_136241, Lsat_1_v5_gn_6_46001, Lsat_1_v5_gn_4_181561, Lsat_1_v5_gn_4_52740, Lsat_1_v5_gn_2_94381, Lsat_1_v5_gn_0_36841, Lsat_1_v5_gn_4_2440, Lsat_1_v5_gn_8_134981, Lsat_1_v5_gn_4_33520, Lsat_1_v5_gn_4_116601, Lsat_1_v5_gn_6_30461, Lsat_1_v5_gn_9_40381, Lsat_1_v5_gn_4_163001, Lsat_1_v5_gn_4_36160, Lsat_1_v5_gn_5_65281, Lsat_1_v5_gn_3_23520, Lsat_1_v5_gn_9_43381, Lsat_1_v5_gn_4_162381, Lsat_1_v5_gn_0_1340, Lsat_1_v5_gn_9_88720, Lsat_1_v5_gn_5_138480, Lsat_1_v5_gn_4_65761, Lsat_1_v5_gn_3_52541,
Lsat_1_v5_gn_8_21961, Lsat_1_v5_gn_2_92520, Lsat_1_v5_gn_9_43200, Lsat_1_v5_gn_6_113360, Lsat_1_v5_gn_3_90401, Lsat_1_v5_gn_5_112240, Lsat_1_v5_gn_3_11501, Lsat_1_v5_gn_1_64121, Lsat_1_v5_gn_9_68660, Lsat_1_v5_gn_8_42780, Lsat_1_v5_gn_2_89140, Lsat_1_v5_gn_2_76460, Lsat_1_v5_gn_9_4540, Lsat_1_v5_gn_6_5080, Lsat_1_v5_gn_4_46401, Lsat_1_v5_gn_3_53341, Lsat_1_v5_gn_4_164300, Lsat_1_v5_gn_1_38601, Lsat_1_v5_gn_4_30280, Lsat_1_v5_gn_6_10820, Lsat_1_v5_gn_7_91840, Lsat_1_v5_gn_8_38240, Lsat_1_v5_gn_8_43480, Lsat_1_v5_gn_3_9721, Lsat_1_v5_gn_6_14280,
Lsat_1_v5_gn_7_2581, Lsat_1_v5_gn_2_108761, Lsat_1_v5_gn_2_81280, Lsat_1_v5_gn_4_155240, Lsat_1_v5_gn_8_22021, Lsat_1_v5_gn_1_100920, Lsat_1_v5_gn_2_112960, Lsat_1_v5_gn_5_144340, Lsat_1_v5_gn_3_10081, Lsat_1_v5_gn_9_9980, Lsat_1_v5_gn_1_57321, Lsat_1_v5_gn_5_54861, Lsat_1_v5_gn_4_83541, Lsat_1_v5_gn_7_101201, Lsat_1_v5_gn_0_22040, Lsat_1_v5_gn_6_103700, Lsat_1_v5_gn_9_8321, Lsat_1_v5_gn_2_35740, Lsat_1_v5_gn_8_115601, Lsat_1_v5_gn_3_47500, Lsat_1_v5_gn_4_38480, Lsat_1_v5_gn_1_19401, Lsat_1_v5_gn_4_71560, Lsat_1_v5_gn_4_170520, Lsat_1_v5_gn_2_50720,
Lsat_1_v5_gn_8_75941, Lsat_1_v5_gn_8_102781, Lsat_1_v5_gn_9_74441, Lsat_1_v5_gn_4_32960, Lsat_1_v5_gn_2_132761, Lsat_1_v5_gn_3_48000, Lsat_1_v5_gn_3_16741, Lsat_1_v5_gn_6_112861, Lsat_1_v5_gn_3_25721, Lsat_1_v5_gn_9_36540, Lsat_1_v5_gn_4_73401, Lsat_1_v5_gn_3_68860, Lsat_1_v5_gn_8_27340, Lsat_1_v5_gn_8_52720, Lsat_1_v5_gn_3_102101, Lsat_1_v5_gn_2_118200, Lsat_1_v5_gn_3_71041, Lsat_1_v5_gn_4_138740, Lsat_1_v5_gn_3_93281, Lsat_1_v5_gn_6_38721, Lsat_1_v5_gn_8_142020, Lsat_1_v5_gn_5_15020, Lsat_1_v5_gn_5_119821, Lsat_1_v5_gn_7_110801, Lsat_1_v5_gn_9_17921,
Lsat_1_v5_gn_5_17060, Lsat_1_v5_gn_5_177320, Lsat_1_v5_gn_4_34921, Lsat_1_v5_gn_9_92540, Lsat_1_v5_gn_0_5781, Lsat_1_v5_gn_9_12280, Lsat_1_v5_gn_3_98261, Lsat_1_v5_gn_1_39061, Lsat_1_v5_gn_9_19220, Lsat_1_v5_gn_8_68260, Lsat_1_v5_gn_5_150301, Lsat_1_v5_gn_4_184520, Lsat_1_v5_gn_8_14601, Lsat_1_v5_gn_5_76001, Lsat_1_v5_gn_3_90141, Lsat_1_v5_gn_6_35261, Lsat_1_v5_gn_7_4761, Lsat_1_v5_gn_0_29421, Lsat_1_v5_gn_8_141900, Lsat_1_v5_gn_3_54160, Lsat_1_v5_gn_6_47400, Lsat_1_v5_gn_4_160860, Lsat_1_v5_gn_6_17221, Lsat_1_v5_gn_8_53500, Lsat_1_v5_gn_3_112541,
Lsat_1_v5_gn_4_51121, Lsat_1_v5_gn_7_10960, Lsat_1_v5_gn_0_1060, Lsat_1_v5_gn_8_111181, Lsat_1_v5_gn_2_25220, Lsat_1_v5_gn_9_24621, Lsat_1_v5_gn_8_22121, Lsat_1_v5_gn_9_99401, Lsat_1_v5_gn_4_70001, Lsat_1_v5_gn_4_35780, Lsat_1_v5_gn_5_52300, Lsat_1_v5_gn_9_74821, Lsat_1_v5_gn_4_28340, Lsat_1_v5_gn_7_50080, Lsat_1_v5_gn_1_58241, Lsat_1_v5_gn_1_107200, Lsat_1_v5_gn_5_99740, Lsat_1_v5_gn_8_133061, Lsat_1_v5_gn_8_74580, Lsat_1_v5_gn_4_65821, Lsat_1_v5_gn_7_116000, Lsat_1_v5_gn_1_127601, Lsat_1_v5_gn_9_93880, Lsat_1_v5_gn_4_127741, Lsat_1_v5_gn_5_180141,
Lsat_1_v5_gn_5_55560, Lsat_1_v5_gn_9_81101, Lsat_1_v5_gn_5_54681, Lsat_1_v5_gn_2_74080, Lsat_1_v5_gn_4_177020, Lsat_1_v5_gn_1_49760, Lsat_1_v5_gn_8_65560, Lsat_1_v5_gn_8_22181, Lsat_1_v5_gn_8_94540, Lsat_1_v5_gn_6_12521, Lsat_1_v5_gn_4_151381, Lsat_1_v5_gn_8_100521, Lsat_1_v5_gn_7_21121, Lsat_1_v5_gn_3_27281, Lsat_1_v5_gn_6_80401, Lsat_1_v5_gn_8_14561, Lsat_1_v5_gn_6_69500, Lsat_1_v5_gn_5_40061, Lsat_1_v5_gn_3_47320, Lsat_1_v5_gn_4_34441, Lsat_1_v5_gn_6_78761, Lsat_1_v5_gn_0_21980, Lsat_1_v5_gn_6_52501, Lsat_1_v5_gn_9_25941, Lsat_1_v5_gn_8_103981,
Lsat_1_v5_gn_9_91580

Protein homeostasis > ubiquitin-proteasome system > ubiquitin-fold protein deconjugation (78):
Lsat_1_v5_gn_0_20981 Lsat_1_v5_gn_0_25680 Lsat_1_v5_gn_1_1740 Lsat_1_v5_gn_1_17561 Lsat_1_v5_gn_1_36421 Lsat_1_v5_gn_1_44701 Lsat_1_v5_gn_1_51980 Lsat_1_v5_gn_1_56460 Lsat_1_v5_gn_1_72160 Lsat_1_v5_gn_1_8661 Lsat_1_v5_gn_1_98220 Lsat_1_v5_gn_1_98460 Lsat_1_v5_gn_2_102201 Lsat_1_v5_gn_2_102720 Lsat_1_v5_gn_2_107361 Lsat_1_v5_gn_2_112861 Lsat_1_v5_gn_2_17061 Lsat_1_v5_gn_2_35221 Lsat_1_v5_gn_2_62680 Lsat_1_v5_gn_2_67341 Lsat_1_v5_gn_2_71181 Lsat_1_v5_gn_2_93700 Lsat_1_v5_gn_2_93941 Lsat_1_v5_gn_2_95221 Lsat_1_v5_gn_2_99721
Lsat_1_v5_gn_3_14860 Lsat_1_v5_gn_3_22740 Lsat_1_v5_gn_3_24681 Lsat_1_v5_gn_3_48100 Lsat_1_v5_gn_3_9100 Lsat_1_v5_gn_3_91040 Lsat_1_v5_gn_3_95181 Lsat_1_v5_gn_4_165160 Lsat_1_v5_gn_4_183321 Lsat_1_v5_gn_4_28840 Lsat_1_v5_gn_4_37061 Lsat_1_v5_gn_4_39820 Lsat_1_v5_gn_4_76860 Lsat_1_v5_gn_4_93300 Lsat_1_v5_gn_4_95921 Lsat_1_v5_gn_5_107881 Lsat_1_v5_gn_5_13060 Lsat_1_v5_gn_5_155420 Lsat_1_v5_gn_5_164060 Lsat_1_v5_gn_5_180180 Lsat_1_v5_gn_5_3960 Lsat_1_v5_gn_5_48621 Lsat_1_v5_gn_5_52800 Lsat_1_v5_gn_5_59280 Lsat_1_v5_gn_5_62580
Lsat_1_v5_gn_5_90141 Lsat_1_v5_gn_5_91020 Lsat_1_v5_gn_6_105041 Lsat_1_v5_gn_6_24041 Lsat_1_v5_gn_6_26100 Lsat_1_v5_gn_6_34761 Lsat_1_v5_gn_6_38401 Lsat_1_v5_gn_6_56301 Lsat_1_v5_gn_6_60801 Lsat_1_v5_gn_7_54181 Lsat_1_v5_gn_7_76281 Lsat_1_v5_gn_8_150000 Lsat_1_v5_gn_8_61360 Lsat_1_v5_gn_8_85240 Lsat_1_v5_gn_8_90020 Lsat_1_v5_gn_8_98701 Lsat_1_v5_gn_9_101220 Lsat_1_v5_gn_9_116181 Lsat_1_v5_gn_9_12141 Lsat_1_v5_gn_9_14500 Lsat_1_v5_gn_9_15540 Lsat_1_v5_gn_9_15821 Lsat_1_v5_gn_9_30321 Lsat_1_v5_gn_9_75061 Lsat_1_v5_gn_9_76000
Lsat_1_v5_gn_9_77261 Lsat_1_v5_gn_9_81600 Lsat_1_v5_gn_9_88440

Protein homeostasis > ubiquitin-proteasome system > membrane-associated protein degradation (47):
- Lsat_1_v5_gn_0_32720
- Lsat_1_v5_gn_0_34021
- Lsat_1_v5_gn_1_52021
- Lsat_1_v5_gn_1_52061
- Lsat_1_v5_gn_1_63140
- Lsat_1_v5_gn_1_63160
- Lsat_1_v5_gn_2_106721
- Lsat_1_v5_gn_2_116621
- Lsat_1_v5_gn_2_127741
- Lsat_1_v5_gn_2_17061
- Lsat_1_v5_gn_2_35420
- Lsat_1_v5_gn_2_73501
- Lsat_1_v5_gn_3_1221
- Lsat_1_v5_gn_3_137280
- Lsat_1_v5_gn_3_32540
- Lsat_1_v5_gn_3_48760
- Lsat_1_v5_gn_3_59620
- Lsat_1_v5_gn_4_11741
- Lsat_1_v5_gn_4_140660
- Lsat_1_v5_gn_4_170201
- Lsat_1_v5_gn_4_18300
- Lsat_1_v5_gn_4_18380
- Lsat_1_v5_gn_4_185741
- Lsat_1_v5_gn_4_41860
- Lsat_1_v5_gn_4_59940
- Lsat_1_v5_gn_4_67401
- Lsat_1_v5_gn_4_84860
- Lsat_1_v5_gn_5_144820
- Lsat_1_v5_gn_5_169381
- Lsat_1_v5_gn_5_189841
- Lsat_1_v5_gn_6_82361
- Lsat_1_v5_gn_6_9060
- Lsat_1_v5_gn_6_92481
- Lsat_1_v5_gn_6_9400
- Lsat_1_v5_gn_7_116460
- Lsat_1_v5_gn_7_14940
- Lsat_1_v5_gn_7_17541
- Lsat_1_v5_gn_7_46800
- Lsat_1_v5_gn_7_92681
- Lsat_1_v5_gn_8_128041
- Lsat_1_v5_gn_8_16180
- Lsat_1_v5_gn_8_39020
- Lsat_1_v5_gn_8_41201
- Lsat_1_v5_gn_9_109321
- Lsat_1_v5_gn_9_4540
- Lsat_1_v5_gn_9_65361
- Lsat_1_v5_gn_9_93780

Protein homeostasis > ubiquitin-proteasome system > 26S proteasome (50):
- Lsat_1_v5_gn_1_128760
- Lsat_1_v5_gn_1_37980
- Lsat_1_v5_gn_1_39781
- Lsat_1_v5_gn_1_9460
- Lsat_1_v5_gn_3_12881
- Lsat_1_v5_gn_3_130100
- Lsat_1_v5_gn_3_132000
- Lsat_1_v5_gn_3_21060
- Lsat_1_v5_gn_3_23141
- Lsat_1_v5_gn_3_30120
- Lsat_1_v5_gn_3_47581
- Lsat_1_v5_gn_4_117781
- Lsat_1_v5_gn_4_124021
- Lsat_1_v5_gn_4_145821
- Lsat_1_v5_gn_4_26160
- Lsat_1_v5_gn_4_40961
- Lsat_1_v5_gn_4_78821
- Lsat_1_v5_gn_4_89581
- Lsat_1_v5_gn_4_92300
- Lsat_1_v5_gn_5_120460
- Lsat_1_v5_gn_5_137621
- Lsat_1_v5_gn_5_177280
- Lsat_1_v5_gn_5_179060
- Lsat_1_v5_gn_5_56460
- Lsat_1_v5_gn_5_63841
- Lsat_1_v5_gn_5_80620
- Lsat_1_v5_gn_5_97480
- Lsat_1_v5_gn_6_110200
- Lsat_1_v5_gn_6_11281
- Lsat_1_v5_gn_6_60460
- Lsat_1_v5_gn_6_65161
- Lsat_1_v5_gn_6_73301
- Lsat_1_v5_gn_6_97280
- Lsat_1_v5_gn_7_110320
- Lsat_1_v5_gn_7_4361
- Lsat_1_v5_gn_7_53021
- Lsat_1_v5_gn_7_61700
- Lsat_1_v5_gn_7_72081
- Lsat_1_v5_gn_8_100560
- Lsat_1_v5_gn_8_100600
- Lsat_1_v5_gn_8_121601
- Lsat_1_v5_gn_8_123101
- Lsat_1_v5_gn_8_149501
- Lsat_1_v5_gn_8_32720
- Lsat_1_v5_gn_8_40821
- Lsat_1_v5_gn_8_58161
- Lsat_1_v5_gn_8_84101
- Lsat_1_v5_gn_8_99721
- Lsat_1_v5_gn_9_107940
- Lsat_1_v5_gn_9_11120

Identifier: 19.2
Parent bin: Protein homeostasis
Child terms with annotated genes: Protein homeostasis > ubiquitin-proteasome system > N-degron pathways (46); Protein homeostasis > ubiquitin-proteasome system > ubiquitin-fold protein conjugation (576); Protein homeostasis > ubiquitin-proteasome system > ubiquitin-fold protein deconjugation (78); Protein homeostasis > ubiquitin-proteasome system > membrane-associated protein degradation (47); Protein homeostasis > ubiquitin-proteasome system > 26S proteasome (50)
